# Amino acid metabolism > biosynthesis > glutamate family > histidine > histidinol-phosphate aminotransferase

Organism: Cucumis sativus L.
Source: MapMan bin assignment (PLAZA 5.0)

Genes assigned to this bin (1):
- CsaV3_7G024070

Identifier: 4.1.1.2.7
Parent bin: Amino acid metabolism > biosynthesis > glutamate family > histidine
